Heme O biosynthesis in Paenimyroides marinum

Class: Porphyrin-containing compound metabolism. Proteins placed by automatic annotation (unreviewed entries).

Sub-pathway: heme O from protoheme
Step 1 of 1: heme o synthase (EC 2.5.1.141). Genes: ctaB (SAMN02927937_00118, A0A1H6J1W0)
  heme b + (2E,6E)-farnesyl diphosphate + H2O = Fe(II)-heme o + diphosphate [RHEA:28070]
